A KEGG organism pathway
Organism: Gloeocapsopsis dulcis (Prokaryotes > Bacteria > Cyanobacteriota > Gloeocapsopsis)
Genes are placed on KEGG's reference pathway by orthology. The organism may not use every step.

[Reaction sequence 1 (genes listed for only part of it)]
Step 1: Tetrahydrofolate <=> 5,10-Methylenetetrahydrofolate. 5,10-Methylenetetrahydrofolate + Glycine + H2O <=> Tetrahydrofolate + L-Serine (R00945, EC 2.1.2.1). Catalysed by glycine hydroxymethyltransferase: P0S91_22600.
Step 2: 5,10-Methylenetetrahydrofolate <=> 5,10-Methenyltetrahydrofolate. 5,10-Methylenetetrahydrofolate + NADP+ <=> 5,10-Methenyltetrahydrofolate + NADPH (R01220, EC 1.5.1.5). Catalysed by methylenetetrahydrofolate dehydrogenase (NADP+) / methenyltetrahydrofolate cyclohydrolase: folD (P0S91_13615).
Step 3: 5,10-Methenyltetrahydrofolate <=> 10-Formyltetrahydrofolate. 5,10-Methenyltetrahydrofolate + H2O <=> 10-Formyltetrahydrofolate + H+ (R01655, EC 3.5.4.9). Catalysed by methylenetetrahydrofolate dehydrogenase (NADP+) / methenyltetrahydrofolate cyclohydrolase: folD.
Step 4: 10-Formyltetrahydrofolate <=> Tetrahydrofolate. Reaction R00943. No gene is listed for this step.

[Further reactions]
* 5-Methyltetrahydrofolate <=> Tetrahydrofolate. 5-Methyltetrahydrofolate + L-Homocysteine <=> Tetrahydrofolate + L-Methionine (R00946, EC 2.1.1.13). Catalysed by 5-methyltetrahydrofolate--homocysteine methyltransferase: metH (P0S91_12555).
* Tetrahydrofolate <=> 5,10-Methylenetetrahydrofolate. [Protein]-S8-aminomethyldihydrolipoyllysine + Tetrahydrofolate <=> Dihydrolipoylprotein + 5,10-Methylenetetrahydrofolate + Ammonia (R04125, EC 2.1.2.10). Catalysed by glycine cleavage system T protein (aminomethyltransferase): gcvT (P0S91_06215).
* 5,10-Methylenetetrahydrofolate <=> Dihydrofolate. dUMP + 5,10-Methylenetetrahydrofolate <=> Dihydrofolate + dTMP (R02101, EC 2.1.1.45). Catalysed by thymidylate synthase: P0S91_18180.
* 5,10-Methylenetetrahydrofolate => 5-Methyltetrahydrofolate. 5-Methyltetrahydrofolate + NAD+ <=> 5,10-Methylenetetrahydrofolate + NADH + H+ (R07168, EC 1.5.1.54). Catalysed by methylenetetrahydrofolate reductase (NADH): P0S91_14705.
* 5,10-Methenyltetrahydrofolate => Folinic acid. Folinic acid <=> 5,10-Methenyltetrahydrofolate + H2O (R02300, EC 2.1.2.10). Catalysed by glycine cleavage system T protein (aminomethyltransferase): gcvT.
* Folinic acid => 5,10-Methenyltetrahydrofolate. ATP + Folinic acid + H+ <=> ADP + Orthophosphate + 5,10-Methenyltetrahydrofolate (R02301, EC 6.3.3.2). Catalysed by 5-formyltetrahydrofolate cyclo-ligase: P0S91_22635.
* 5,10-Methenyltetrahydrofolate => Tetrahydrofolate. 5'-Phosphoribosylglycinamide + 5,10-Methenyltetrahydrofolate + H2O <=> 5'-Phosphoribosyl-N-formylglycinamide + Tetrahydrofolate (R04326, EC 2.1.2.2). Catalysed by phosphoribosylglycinamide formyltransferase 1: purN (P0S91_24320).
* 10-Formyltetrahydrofolate => Tetrahydrofolate. 10-Formyltetrahydrofolate + H2O <=> Formate + Tetrahydrofolate (R00944, EC 3.5.1.10). Catalysed by formyltetrahydrofolate deformylase: purU (P0S91_02285).
* 10-Formyltetrahydrofolate => Tetrahydrofolate. L-Methionyl-tRNA + 10-Formyltetrahydrofolate <=> Tetrahydrofolate + N-Formylmethionyl-tRNA (R03940, EC 2.1.2.9). Catalysed by methionyl-tRNA formyltransferase: fmt (P0S91_01605).
* 10-Formyltetrahydrofolate <=> Tetrahydrofolate. 10-Formyltetrahydrofolate + 5'-Phosphoribosylglycinamide <=> Tetrahydrofolate + 5'-Phosphoribosyl-N-formylglycinamide (R04325, EC 2.1.2.2). Catalysed by phosphoribosylglycinamide formyltransferase 1: purN.
* 10-Formyltetrahydrofolate <=> Tetrahydrofolate. 10-Formyltetrahydrofolate + 1-(5'-Phosphoribosyl)-5-amino-4-imidazolecarboxamide <=> Tetrahydrofolate + 1-(5'-Phosphoribosyl)-5-formamido-4-imidazolecarboxamide (R04560, EC 2.1.2.3). Catalysed by phosphoribosylaminoimidazolecarboxamide formyltransferase / IMP cyclohydrolase: purH (P0S91_05255).

[Compounds on the reference map, across all species]
Tetrahydrofolate; 5,10-Methylenetetrahydrofolate; 10-Formyltetrahydrofolate; Dihydrofolate; 5-Methyltetrahydrofolate; 5,10-Methenyltetrahydrofolate; Folate; 5-Formiminotetrahydrofolate; Folinic acid

Name of this pathway: One carbon pool by folate - Gloeocapsopsis dulcis
KEGG pathway gdu00670
Class: Metabolism > Metabolism of cofactors and vitamins

[Modules complete in this genome]
* Glycine cleavage system (M00621)

[Related pathways]
* Folate biosynthesis
